Organism: Phaseolus vulgaris
Source: CommonbeanCyc enzyme list, placed on PMN pathways by enzyme name (computationally predicted pathway/genome database)

Reaction steps:
1. 5,6,7,8-tetrahydrobiopterin + L-tyrosine + dioxygen => L-dopa + 4a-hydroxy-L-erythro-5,6,7,8-tetrahydrobiopterin (EC 1.14.16.2)
   no enzyme is linked to this step in the database
2. L-dopa + 2-oxoglutarate <=> 3-(3,4-dihydroxyphenyl)pyruvate + L-glutamate (EC 2.6.1.49)
   no enzyme is linked to this step in the database
3. 3-(3,4-dihydroxyphenyl)pyruvate + NAD(P)H + H+ => (R)-3-(3,4-dihydroxyphenyl)lactate + NAD(P)+ (EC 1.1.1.237)
   enzyme: hydroxyphenyllactate dehydrogenase, encoded by Phvul.005G168600, Phvul.010G149000
4. (R)-3-(3,4-dihydroxyphenyl)lactate + (E)-caffeoyl-CoA => rosmarinate + coenzyme A (EC 2.3.1.140)
   enzyme: rosmarinic acid synthase, encoded by Phvul.001G054300
5. L-phenylalanine => trans-cinnamate + ammonium (EC 4.3.1.25, 4.3.1.24)
   enzyme: phenylalanine ammonia-lyase, encoded by Phvul.007G096300, Phvul.007G096100, Phvul.007G150500, Phvul.001G177800, Phvul.001G177700, Phvul.008G289500
6. H+ + trans-cinnamate + dioxygen + NADPH => H2O + NADP+ + 4-coumarate (EC 1.14.13.11)
   enzyme: cinnamate 4-hydroxylase, encoded by Phvul.008G247400, Phvul.007G026000, Phvul.006G079700
7. 4-coumarate + coenzyme A + ATP => (E)-4-coumaroyl-CoA + AMP + diphosphate (EC 6.2.1.12)
   enzyme: 4-coumarate--CoA ligase, encoded by Phvul.011G020200, Phvul.005G184500, Phvul.003G146900, Phvul.002G040100, Phvul.003G147000, Phvul.006G086100
8. (R+)-3-(4-hydroxyphenyl)lactate + (E)-4-coumaroyl-CoA => 4-coumaroyl-4'-hydroxyphenyllactate + coenzyme A (EC 2.3.1.-)
   no enzyme is linked to this step in the database
9. 4-coumaroyl-4'-hydroxyphenyllactate + a reduced [NADPH-hemoprotein reductase] + dioxygen => 4-coumaroyl-3',4'-dihydroxyphenyllactate + an oxidized [NADPH-hemoprotein reductase] + H2O (EC 1.14.14.-)
   no enzyme is linked to this step in the database
10. 4-coumaroyl-3',4'-dihydroxyphenyllactate + a reduced [NADPH-hemoprotein reductase] + dioxygen => rosmarinate + an oxidized [NADPH-hemoprotein reductase] + H2O (EC 1.14.14.-)
   no enzyme is linked to this step in the database
11. 4-coumaroyl-4'-hydroxyphenyllactate + a reduced [NADPH-hemoprotein reductase] + dioxygen => caffeoyl-4'-hydroxyphenyllactate + an oxidized [NADPH-hemoprotein reductase] + H2O (EC 1.14.14.-)
   no enzyme is linked to this step in the database
   follows step 8
12. caffeoyl-4'-hydroxyphenyllactate + a reduced [NADPH-hemoprotein reductase] + dioxygen => rosmarinate + an oxidized [NADPH-hemoprotein reductase] + H2O (EC 1.14.14.-)
   no enzyme is linked to this step in the database
13. L-tyrosine + 2-oxoglutarate <=> 3-(4-hydroxyphenyl)pyruvate + L-glutamate (EC 2.6.1.1, 2.6.1.57, 2.6.1.5, 2.6.1.27)
   enzyme: tyrosine aminotransferase, encoded by Phvul.002G059200, Phvul.005G173300, Phvul.004G126400, Phvul.011G157500, Phvul.005G101300
14. 3-(4-hydroxyphenyl)pyruvate + NAD(P)H + H+ => (R+)-3-(4-hydroxyphenyl)lactate + NAD(P)+ (EC 1.1.1.237)
   enzyme: (R+)-3-(4-hydroxyphenyl)lactate:NADP+ oxidoreductase, encoded by Phvul.005G168600, Phvul.010G149000

Genes (23): Phvul.005G168600, Phvul.010G149000, Phvul.001G054300, Phvul.007G096300, Phvul.007G096100, Phvul.007G150500, Phvul.001G177800, Phvul.001G177700, Phvul.008G289500, Phvul.008G247400, Phvul.007G026000, Phvul.006G079700, Phvul.011G020200, Phvul.005G184500, Phvul.003G146900, Phvul.002G040100, Phvul.003G147000, Phvul.006G086100, Phvul.002G059200, Phvul.005G173300, Phvul.004G126400, Phvul.011G157500, Phvul.005G101300

The pathway described above is: superpathway of rosmarinic acid biosynthesis

Identifier: PWY-5071
Pathway class: Cinnamate Biosynthesis
Sub-pathways: rosmarinic acid biosynthesis II; rosmarinic acid biosynthesis I
Linked pathways: L-tyrosine -> L-tyrosine biosynthesis II
Expected taxonomic range: Tracheophyta
Expected taxonomic range: Tracheophyta
References: PMID 12482446, 12721853, 11943155, 5484678, 15284489, 16133208, 7948897

Summary (from the reference record of this pathway):
General background: This superpathway illustrates the metabolic steps of the rosmarinic acid biosynthesis. Rosmarinic acid (RA) is an ester of caffeic acid and 3,4-dihydrophenyllactic acid and is widely spread in species of the Lamiaceae and Boraginaceae [PMID 12482446] but also occurs in lower plants such as ferns and hornworts [PMID 12721853]. Beside rosmarinic acid its 3'-O-β-glucoside (rosmarinic acid 3'-O-β-glucoside) has been identified in the hornwort Anthoceros agrestis [PMID 16133208] accumulating up to 1% of the cell dry weight. Other rosmarinic acid derivatives of biological importance are lithospermic acid, a conjugate of rosmarinic acid and caffeic acid, and lithospermic acid B a dimer of rosmarinic acid [PMID 12482446]. The biosynthesis of rosmarinic acid has been extensively studied for two reasons. Rosmarinic acid has been shown to be a useful compound with regard to medicine virtue and as food additive. In addition, RA is considered as a preformed, constitutively accumulated compound involved in the defense against microbes. The other reason was the challenge to unravel the interesting biosynthesis consisting of two parallel biosynthetic pathways that have to be regulated in a coordinated manner [PMID 11943155]. About the pathway: RA biosynthesis has been first investigated in Mentha arvense and Mentha piperita [PMID 5484678] confirming the involvement of two parallel pathways for the making of rosmarinic acid. The metabolic origin for the formation of the two crucial compounds coumaroyl-CoA and 4-hydroxyphenyllactate was identified as L-phenylalanine and L-tyrosine, respectively. The most experimental support for the RA biosynthesis has been obtained from species of the Lamiaceae family (Coleus blumei, Anchusa officinalis) elucidating the detailed enzymatic steps resulting in the formation of RA (rosmarinic acid biosynthesis I) [PMID 12482446]. Coumaroyl-CoA is one of the essential components being used for the assembly of rosmarinic acid. It is derived from L-phenylalanine in three well characterized enzymatic steps in plants catalyzed by L-phenylalanine-ammonia-lyase (PAL), cinnamic acid 4-hydroxylase (C4H) and 4-coumaric acid-CoA ligase (4CL) (compare phenylpropanoid biosynthesis, initial reactions). The other metabolic branch contributing to the biosynthesis of RA originates from L-tyrosine resulting in the formation of 4-hydroxyphenyllactate (4HPL). The two moieties of the parallel pathways are connected by rosmarinic acid synthase (RAS) catalyzing a transesterification reaction. The RAS accepted caffeoyl-CoA and 3,4-dihydroxyphenyllactic acid (DHPL) resulting in the formation of rosmarinic acid. It should be noted that only the R(+)-stereoisomer of 3,4-dihydroxyphenyllactic acid is accepted by the RAS. On the other side 4-coumaroyl-CoA and either DHPL or its monohydroxylated isomer, 4-hydroxyphenyllactic acid (pHPL) was converted to their corresponding coumaroyl-hydroxyphenyllactates. The enzymatic capability of RAS and the precedent enzyme hydroxypuruvate reductase [PMID 15284489] to accept different substrates (mono- or dihydroxylated forms of phenyllactates/phenylacetates) prompted the proposition for a potential second biosynthetic route for RA (rosmarinic acid biosynthesis II). The enzyme catalyzing the entry step into this potential pathway is tyrosine hydroxylase (EC 1.14.16.2) and has been purified from Portulaca grandiflora. The formation of L-3,4-dihydroxyphenylalanine (DOPA) can also be accomplished by the action of polyphenol oxidases (EC 1.10.3.1) (e.g. [PMID 7948897]). It is not known precisely at what stage or order in the rosmarinic acid biosynthesis the two hydroxygroups in the 3- and 3'-position of the phenolic rings of 4-coumaroyl-4'-hydroxyphenyllactate are introduced. These two last steps are catalyzed by two separate cytochrome P450 dependent monooxygenases introducing hydroxyl groups to the 3- and 3'-position of 4-coumaroyl-4'-hydroxyphenyllactate [PMID 11943155]. Whereas the 3-hydroxylation of this hydroxycinnamic acid ester has been established the 3'-hydroxylation has yet to be fully characterized.
